Homocysteine biosynthesis

Organism: Zea mays ver5
Source: Plant Reactome R-ZMY-1119450; GO: obsolete homocysteine biosynthetic process (GO:0071268)

Inferred computationally, by protein orthology, from the curated rice pathway; names of forms and residue numbers follow that pathway's proteins.

Parent pathway: Amino acid biosynthesis

Steps:

(1) Homoserine O-acetyltransferase
Reaction: homoserine + Ac-CoA -> O-acetyl-L-homoserine + CoA-SH
Compartment: cytosol
Catalysed by: homoserine O-acetyltransferase, homoserine O-acetyltransferase activity (EC 2.3.1.31)
Where:
  homoserine = L-homoserine
  Ac-CoA = acetyl-CoA(4-)
  CoA-SH = coenzyme A(4-)
  homoserine O-acetyltransferase = any of Zm00001eb252190, Zm00001eb158950

Genes (2): Zm00001eb158950, Zm00001eb252190